AGORA2 Bacteroides acidifaciens ERR2221208: Ubiquinone and other terpenoid-quinone biosynthesis
Organism: Bacteroides acidifaciens ERR2221208
18 reactions and 5 genes.

1. Chorismate pyruvate lyase (CHRPL), EC 4.1.3.40
   chorismate → 4-hydroxybenzoate + Pyruvate  (cytosol)

2. Hydroxybenzoate octaprenyltransferase (HBZOPT), EC 2.5.1.39
   4-hydroxybenzoate + all-trans-Octaprenyl diphosphate → 3-Octaprenyl-4-hydroxybenzoate + Diphosphate  (cytosol)

3. Octaprenyl-hydroxybenzoate decarboxylase (OPHBDC), EC 4.1.1.-
   3-Octaprenyl-4-hydroxybenzoate + proton → 2-Octaprenylphenol + Carbon dioxide  (cytosol)

4. 2-Octaprenylphenol hydroxylase (anaerobic) (OPHHX3)
   2-Octaprenylphenol + 2 ATP + 3 Water + Nicotinamide adenine dinucleotide → 2-Octaprenyl-6-hydroxyphenol + 2 ADP + 3 proton + Nicotinamide adenine dinucleotide - reduced + 2 hydrogenphosphate  (cytosol)

5. 2-octaprenyl-6-hydroxyphenol methylase (OHPHM), EC 2.1.1.222, 2.1.1.64
   2-Octaprenyl-6-hydroxyphenol + S-Adenosyl-L-methionine → 2-Octaprenyl-6-methoxyphenol + S-Adenosyl-L-homocysteine + proton  (cytosol)

6. 2-octaprenyl-6-methoxyphenol hydroxylase (anaerobic) (OMPHHX3), EC 1.14.13.-
   2-Octaprenyl-6-methoxyphenol + 2 ATP + 3 Water + Nicotinamide adenine dinucleotide → 2-Octaprenyl-6-methoxy-1,4-benzoquinol + 2 ADP + 3 proton + Nicotinamide adenine dinucleotide - reduced + 2 hydrogenphosphate  (cytosol)

7. 2-Octaprenyl-6-methoxy-benzoquinol methylase (OMBZLM), EC 2.1.1.201
   2-Octaprenyl-6-methoxy-1,4-benzoquinol + S-Adenosyl-L-methionine → 2-Octaprenyl-3-methyl-6-methoxy- 1,4-benzoquinol + S-Adenosyl-L-homocysteine + proton  (cytosol)

8. 2-Octaprenyl-3-methyl-6-methoxy-1,4-benzoquinol hydroxylase (anaerobic) (OMMBLHX3), EC 1.14.13.-
   2-Octaprenyl-3-methyl-6-methoxy- 1,4-benzoquinol + 2 ATP + 3 Water + Nicotinamide adenine dinucleotide → 2-Octaprenyl-3-methyl-5-hydroxy-6-methoxy-1,4-benzoquinol + 2 ADP + 3 proton + Nicotinamide adenine dinucleotide - reduced + 2 hydrogenphosphate  (cytosol)

9. 3-Dimethylubiquinonol 3-methyltransferase (DMQMT), EC 2.1.1.64
   2-Octaprenyl-3-methyl-5-hydroxy-6-methoxy-1,4-benzoquinol + S-Adenosyl-L-methionine → S-Adenosyl-L-homocysteine + proton + Ubiquinol-8  (cytosol)

10. isochorismate synthase (ICHORS), EC 5.4.99.6
   chorismate ⇌ Isochorismate  (cytosol)
   Genes: ERR2221208.contigs.RAST.CDS.448 or ERR2221208.contigs.RAST.CDS.448

11. 2-succinyl-5-enolpyruvyl-6-hydroxy-3-cyclohexene-1-carboxylic-acid synthase (SEPHCHS), EC 2.2.1.9
   2-Oxoglutarate + proton + Isochorismate → 2-Succinyl-5-enolpyruvyl-6-hydroxy-3-cyclohexene-1-carboxylate + Carbon dioxide  (cytosol)
   Genes: ERR2221208.contigs.RAST.CDS.447

12. 2-succinyl-6-hydroxy-2,4-cyclohexadiene-1-carboxylate synthase (SHCHCS3), EC 4.2.99.20
   2-Succinyl-5-enolpyruvyl-6-hydroxy-3-cyclohexene-1-carboxylate → 2-Succinyl-6-hydroxy-2,4-cyclohexadiene-1-carboxylate + Pyruvate  (cytosol)

13. O-succinylbenzoate-CoA synthase (SUCBZS), EC 4.2.1.-
   2-Succinyl-6-hydroxy-2,4-cyclohexadiene-1-carboxylate → Water + o-Succinylbenzoate  (cytosol)
   Genes: ERR2221208.contigs.RAST.CDS.445

14. o-succinylbenzoate-CoA ligase (SUCBZL), EC 6.2.1.26
   ATP + Coenzyme A + o-Succinylbenzoate → AMP + Diphosphate + O-Succinylbenzoyl-CoA  (cytosol)
   Genes: ERR2221208.contigs.RAST.CDS.444

15. 1,4-dihydroxy-2-naphthoyl-CoA synthase (DHNAS)
   proton + O-Succinylbenzoyl-CoA → 1,4-Dihydroxy-2-naphthoyl-CoA + Water  (cytosol)
   Genes: ERR2221208.contigs.RAST.CDS.446

16. naphthoate synthase (NPHS), EC 4.1.3.36
   O-Succinylbenzoyl-CoA → Coenzyme A + 1,4-Dihydroxy-2-naphthoate  (cytosol)
   Genes: ERR2221208.contigs.RAST.CDS.446

17. 1,4-dihydroxy-2-naphthoate octaprenyltransferase (DHNAOT4), EC 2.5.1.74
   1,4-Dihydroxy-2-naphthoate + proton + all-trans-Octaprenyl diphosphate → 2-Demethylmenaquinol 8 + Carbon dioxide + Diphosphate  (cytosol)

18. S-adenosylmethione:2-demthylmenaquinole methyltransferase (menaquinone 8) (AMMQLT8), EC 2.1.1.163
   2-Demethylmenaquinol 8 + S-Adenosyl-L-methionine → S-Adenosyl-L-homocysteine + proton + Menaquinol 8  (cytosol)

Genes: ERR2221208.contigs.RAST.CDS.446, ERR2221208.contigs.RAST.CDS.448, ERR2221208.contigs.RAST.CDS.447, ERR2221208.contigs.RAST.CDS.444, ERR2221208.contigs.RAST.CDS.445